Regulon: Seita.1G303300 targets
Species: Setaria italica
Database: PlantRegMap
Method: promoter motif matches that lie in conserved elements or pass the FunTFBS conservation filter

Targets with a functional binding site (FunTFBS) (71):
Seita.1G050100, Seita.1G121600, Seita.1G132900, Seita.1G182100, Seita.1G300200, Seita.2G022200, Seita.2G022300, Seita.2G237500, Seita.2G243400, Seita.2G243500, Seita.2G278600, Seita.2G398400, Seita.2G401900, Seita.2G418000, Seita.2G421500, Seita.2G445300, Seita.2G445400, Seita.3G130900, Seita.3G181000, Seita.3G184300, Seita.3G241800, Seita.3G382700, Seita.4G059800, Seita.4G075900, Seita.4G100000,
Seita.4G109700, Seita.4G114400, Seita.4G126100, Seita.5G037100, Seita.5G082100, Seita.5G091100, Seita.5G115400, Seita.5G155800, Seita.5G220600, Seita.5G279500, Seita.5G416600, Seita.5G469500, Seita.6G047500, Seita.6G050200, Seita.6G133500, Seita.6G147800, Seita.6G151000, Seita.6G201300, Seita.6G205500, Seita.7G027200, Seita.7G087500, Seita.7G097200, Seita.7G184700, Seita.7G229200, Seita.7G241200,
Seita.7G278500, Seita.7G300700, Seita.7G313100, Seita.7G324900, Seita.7G335300, Seita.8G056600, Seita.8G061500, Seita.8G068500, Seita.8G207400, Seita.8G214700, Seita.8G242400, Seita.9G060800, Seita.9G161100, Seita.9G187700, Seita.9G193800, Seita.9G257600, Seita.9G303400, Seita.9G338100, Seita.9G453900, Seita.9G462800, Seita.9G526100

Targets with a motif in a conserved element (119):
Seita.5G118600, Seita.5G161000, Seita.3G172600, Seita.4G123800, Seita.6G060000, Seita.9G445900, Seita.9G425600, Seita.J010100, Seita.J019500, Seita.8G046500, Seita.9G102000, Seita.3G381800, Seita.3G364000, Seita.7G263200, Seita.8G077500, Seita.7G015800, Seita.2G103500, Seita.J016000, Seita.5G195100, Seita.9G472600, Seita.9G334100, Seita.J018400, Seita.J017300, Seita.5G256200, Seita.6G014200,
Seita.1G201700, Seita.9G434200, Seita.2G301300, Seita.J016700, Seita.5G298900, Seita.5G153400, Seita.2G066800, Seita.3G163100, Seita.J009200, Seita.1G045700, Seita.8G252400, Seita.J014700, Seita.9G534900, Seita.5G216500, Seita.J010800, Seita.3G044000, Seita.J013600, Seita.1G188900, Seita.7G273500, Seita.8G232400, Seita.2G147400, Seita.1G180400, Seita.2G144800, Seita.7G095300, Seita.6G022500,
Seita.2G027700, Seita.1G050400, Seita.1G021000, Seita.5G060500, Seita.3G097300, Seita.9G276700, Seita.9G049500, Seita.2G436200, Seita.2G320800, Seita.5G304300, Seita.4G190000, Seita.9G100000, Seita.5G173700, Seita.8G184700, Seita.1G369000, Seita.7G204900, Seita.3G046900, Seita.7G122400, Seita.9G088300, Seita.4G089300, Seita.3G246300, Seita.6G237300, Seita.7G199600, Seita.6G098100, Seita.9G474100,
Seita.6G122900, Seita.2G053000, Seita.3G230700, Seita.7G075100, Seita.5G320300, Seita.2G182600, Seita.1G059500, Seita.8G122200, Seita.5G457300, Seita.2G254900, Seita.5G190300, Seita.5G040100, Seita.9G071600, Seita.3G204100, Seita.2G294400, Seita.2G435100, Seita.9G479400, Seita.3G165400, Seita.J014400, Seita.2G196400, Seita.5G234000, Seita.J014500, Seita.J015800, Seita.2G174700, Seita.7G059800,
Seita.7G133100, Seita.6G222800, Seita.2G368200, Seita.7G021200, Seita.J008500, Seita.2G097900, Seita.7G125400, Seita.3G397100, Seita.2G223600, Seita.3G088200, Seita.9G204400, Seita.2G075200, Seita.4G029800, Seita.8G139200, Seita.8G126400, Seita.2G148800, Seita.7G030000, Seita.6G212400, Seita.6G085500
